EMBL GEMs Halomonas aestuarii Hb3: Amino acids and related molecules
Organism: Halomonas aestuarii Hb3
5 reactions and 2 genes.
The model file names no subsystems; reactions are grouped by the subsystem or pathway that their identifiers have in BiGG, VMH, KEGG or MetaCyc, so a group may be only a fragment of its pathway.

reaction | equation | compartment | EC | gene rule | PMID
Dihydroxy acid dehydratase  2 3 dihydroxy 3 methylpentanoate | (R)-2,3-Dihydroxy-3-methylpentanoate => H2O + R 2 Oxo 3 methylpentanoate | cytosol | - | - | -
Isoleucine dehydrogenase | H2O + L-Isoleucine + NAD+ <=> H+ + NADH + Ammonium + R 2 Oxo 3 methylpentanoate | cytosol | 1.4.1.20, 1.4.1.9 | WP_071946282.1 | -
Sulfinoalanine decarboxylase | L-Cysteate => CO2 + Taurine | cytosol | 4.1.1.15, 4.1.1.29 | - | -
L methionine S oxide reductase  trdrd | Reduced thioredoxin + L Methionine S oxide => H2O + L-Methionine + Oxidized thioredoxin | cytosol | 1.8.4.13, 1.8.4.14 | WP_071945176.1 | -
L methionine S oxide reductase  H2O2 | Hydrogen peroxide + L-Methionine => H2O + L Methionine S oxide | cytosol | - | WP_071945176.1 | -